guanosine ribonucleotides de novo biosynthesis

Organism: Oryza nivara
Source: OnivaraCyc enzyme list, placed on PMN pathways by enzyme name (computationally predicted pathway/genome database)

Steps:
1. IMP + H2O + NAD+ <=> XMP + NADH + H+ (EC 1.1.1.205; IMP-DEHYDROG-RXN)
   enzyme: inosine 5'-monophosphate dehydrogenase, encoded by ONIVA10G12680, ONIVA02G40140
2. XMP + H2O + L-glutamine + ATP => 2 H+ + L-glutamate + GMP + diphosphate + AMP (EC 6.3.5.2; GMP-SYN-GLUT-RXN)
   enzyme: xanthosine-5'-phosphate:L-glutamine amido-ligase (AMP-forming), encoded by ONIVA08G11390
3. ATP + GMP <=> ADP + GDP (EC 2.7.4.8; GUANYL-KIN-RXN)
   enzyme: guanylate kinase, encoded by ONIVA05G29430, ONIVA03G16420
4. ATP + GDP => ADP + GTP (EC 2.7.4.6; GDPKIN-RXN)
   no enzyme is linked to this step in the database

Genes (5): ONIVA10G12680, ONIVA02G40140, ONIVA08G11390, ONIVA05G29430, ONIVA03G16420

Identifier: PWY-7221
Pathway class: Purine Riboucleotide De Novo Biosynthesis
Part of: superpathway of purine nucleotides de novo biosynthesis I; superpathway of guanosine nucleotides de novo biosynthesis I
Linked pathways: IMP -> Inosine-5'-phosphate Biosynthesis; GDP -> guanosine deoxyribonucleotides de novo biosynthesis I; GTP -> guanosine deoxyribonucleotides de novo biosynthesis II
Evidence in the reference record: experimental

Summary (from the reference record of this pathway):
The first purine nucleotide that is synthesized de novo is IMP. IMP is converted to XMP by the enzyme inosine 5'-monophosphate dehydrogenase, and the latter is converted to the first guanosine nucleotide, GMP, by the action of GMP synthetase, an enzyme that can use either glutamine or ammonia as substrate. GMP is phosphorylated to GDP and subsequently to GTP by the enzymes guanylate kinase and nucleoside diphosphate kinase, respectively. In bacterial systems genetic studies indicate that the majority of de novo purine biosynthetic genes are unlinked but may act as a single unit of regulation controlled by the `purR' repressor protein [PMID 2404765].
